MapMan bin: Protein homeostasis > protein quality control > smallHsp holdase chaperone activities > class-M-II protein
Species: Carica papaya
Database: MapMan bin assignment (PLAZA 5.0)
Identifier: 19.1.8.9
Parent bin: Protein homeostasis > protein quality control > smallHsp holdase chaperone activities

Genes assigned to this bin (1):
- Cpa.g.sc10.258
